Molybdopterin biosynthesis in Ameiurus melas

Class: Cofactor biosynthesis. Proteins placed by automatic annotation (unreviewed entries).

Member: molybdopterin synthase (EC 2.8.1.12). Genes: MOCS2 (AMELA_G00154380, A0A7J6ALB8)
  2 [molybdopterin-synthase sulfur-carrier protein]-C-terminal-Gly-aminoethanethioate + cyclic pyranopterin phosphate + H2O = molybdopterin + 2 [molybdopterin-synthase sulfur-carrier protein]-C-terminal Gly-Gly + 2 H(+) [RHEA:26333]
Member: molybdopterin molybdotransferase (EC 2.10.1.1); molybdopterin adenylyltransferase (EC 2.7.7.75). Genes: AMELA_G00152700 (A0A7J6AHT0), AMELA_G00121750 (A0A7J6ALK5)
  adenylyl-molybdopterin + molybdate = Mo-molybdopterin + AMP + H(+) [RHEA:35047]
  molybdopterin + ATP + H(+) = adenylyl-molybdopterin + diphosphate [RHEA:31331]
Member: cyclic pyranopterin monophosphate synthase (EC 4.6.1.17); GTP 3',8-cyclase (EC 4.1.99.22). Genes: AMELA_G00127270 (A0A7J6ANA6)
  (8S)-3',8-cyclo-7,8-dihydroguanosine 5'-triphosphate = cyclic pyranopterin phosphate + diphosphate [RHEA:49580]
  GTP + AH2 + S-adenosyl-L-methionine = (8S)-3',8-cyclo-7,8-dihydroguanosine 5'-triphosphate + 5'-deoxyadenosine + L-methionine + A + H(+) [RHEA:49576]
Other members. Genes: AMELA_G00121740 (A0A7J6APD5)
